# Pinene, camphor and geraniol degradation - Allostella vacuolata
KEGG pathway svc00907
Organism: Allostella vacuolata (Prokaryotes > Bacteria > Alphaproteobacteria > Allostella)
Projected from a reference pathway through KEGG orthologs, so not all of it need apply to this organism.
Class: Metabolism > Metabolism of terpenoids and polyketides

Reactions
* 3-Hydroxy-3-(4-methylpent-3-en-1-yl)glutaryl-CoA => 7-Methyl-3-oxo-6-octenoyl-CoA. 3-Hydroxy-3-(4-methylpent-3-en-1-yl)glutaryl-CoA <=> 7-Methyl-3-oxo-6-octenoyl-CoA + Acetate (R08090, EC 4.1.3.4). Catalysed by hydroxymethylglutaryl-CoA lyase: liuE (STVA_17180), hmgcL (STVA_31940), STVA_46130, STVA_10370.
* (2E)-5-Methylhexa-2,4-dienoyl-CoA => 3-Hydroxy-5-methylhex-4-enoyl-CoA. (2E)-5-Methylhexa-2,4-dienoyl-CoA + H2O <=> 3-Hydroxy-5-methylhex-4-enoyl-CoA (R08093, EC 4.2.1.17). Catalysed by enoyl-CoA hydratase: STVA_55140.
* cis-2-Methyl-5-isopropylhexa-2,5-dienoyl-CoA => 3-Hydroxy-2,6-dimethyl-5-methylene-heptanoyl-CoA. cis-2-Methyl-5-isopropylhexa-2,5-dienoyl-CoA + H2O <=> 3-Hydroxy-2,6-dimethyl-5-methylene-heptanoyl-CoA (R06411, EC 4.2.1.17). Catalysed by enoyl-CoA hydratase: STVA_55140.
* trans-2-Methyl-5-isopropylhexa-2,5-dienoyl-CoA => 3-Hydroxy-2,6-dimethyl-5-methylene-heptanoyl-CoA. trans-2-Methyl-5-isopropylhexa-2,5-dienoyl-CoA + H2O <=> 3-Hydroxy-2,6-dimethyl-5-methylene-heptanoyl-CoA (R06412, EC 4.2.1.17). Catalysed by enoyl-CoA hydratase: STVA_55140.
* Links (R)-(+)-Citronellal and Citronellate. (R)-(+)-Citronellal + NAD+ + H2O <=> Citronellate + NADH + H+ (R08087, EC 1.2.1.-). Catalysed by citronellol/citronellal dehydrogenase: STVA_23390.
* Links (S)-(-)-Citronellal and Citronellate. (S)-(-)-Citronellal + NAD+ + H2O <=> Citronellate + NADH + H+ (R08096, EC 1.2.1.-). Catalysed by citronellol/citronellal dehydrogenase: STVA_23390.
* Links beta-Citronellol and (R)-(+)-Citronellal. beta-Citronellol + NAD+ <=> (R)-(+)-Citronellal + NADH + H+ (R10125, EC 1.1.1.-). Catalysed by citronellol/citronellal dehydrogenase: STVA_23390.
* Links (-)-Citronellol and (S)-(-)-Citronellal. (-)-Citronellol + NAD+ <=> (S)-(-)-Citronellal + NADH + H+ (R10126, EC 1.1.1.-). Catalysed by citronellol/citronellal dehydrogenase: STVA_23390.
